L-cysteine biosynthesis in Talaromyces rugulosus

Class: Amino-acid biosynthesis. Proteins placed by automatic annotation (unreviewed entries).

Sub-pathway: L-cysteine from L-homocysteine and L-serine
Step 1 of 2: cystathionine beta-synthase (EC 4.2.1.22). Genes: TRUGW13939_06132 (A0A7H8R2E0)
  L-homocysteine + L-serine = L,L-cystathionine + H2O [RHEA:10112]
